Fatty acids biosynthesis in Candidatus Caldarchaeum subterraneum

Genome GCA_000270325.1 (Nitrososphaerota); 5 of 15 orthologous groups present.

- FabG, 3-oxoacyl-[acyl-carrier-protein] reductase (COG1028; EC 1.1.1.100): CSUB_C0197 (BAJ50058.1, 266 aa), CSUB_C0457 (BAJ50318.1, 256 aa), CSUB_C0565 (BAJ50425.1, 258 aa)
- PaaJ, Acetyl-CoA acetyltransferase (COG0183; EC 2.3.1.9): CSUB_C0373 (BAJ50234.1, 394 aa), CSUB_C1335 (BAJ51186.1, 393 aa), CSUB_C1353 (BAJ51204.1, 384 aa), CSUB_C1354 (BAJ51205.1, 366 aa), CSUB_C1470 (BAJ51321.1, 384 aa)
- FadB, 3-hydroxyacyl-CoA dehydrogenase (COG1250; EC 1.1.1.35): CSUB_C0141 (BAJ50004.1, 657 aa), CSUB_C0805 (BAJ50663.1, 317 aa)
- CaiD, Enoyl-CoA hydratase/carnithine racemase (COG1024; EC 4.2.1.17;EC 4.2.1.149): CSUB_C0141 (BAJ50004.1, 657 aa), CSUB_C0181 (BAJ50042.1, 265 aa), CSUB_C1689 (BAJ51540.1, 268 aa)
- CaiA, Acyl-CoA dehydrogenase (COG1960; EC 1.3.99.-): CSUB_C0246 (BAJ50107.1, 380 aa), CSUB_C1132 (BAJ50984.1, 406 aa), CSUB_C1337 (BAJ51188.1, 389 aa), CSUB_C1355 (BAJ51206.1, 380 aa), CSUB_C1408 (BAJ51259.1, 401 aa)
Not found in this genome: AccA (COG0825), AccB (COG0511), AccC (COG0439), AccD (COG0777), FabD (COG0331), FabH (COG0332), FabA (COG0764), FabI (COG0623), FabB (COG0304), AcpP (COG0236)
